Glyoxylate cycle in Cupriavidus taiwanensis LMG 19424

Class: Carbohydrate metabolism. Proteins placed by automatic annotation (unreviewed entries).

Sub-pathway: (S)-malate from isocitrate
Step 2 of 2: malate synthase (EC 2.3.3.9). Genes: aceB (RALTA_A1760, B3R2L1)
  glyoxylate + acetyl-CoA + H2O = (S)-malate + CoA + H(+) [RHEA:18181]
